Cysteine Metabolism in Legionella gratiana Lyon 8420412
Subsystem of EMBL GEMs Legionella gratiana Lyon 8420412, a genome-scale metabolic model of Legionella gratiana Lyon 8420412. It holds 13 reactions and 13 genes.
The model file names no subsystems; reactions are grouped by the subsystem or pathway that their identifiers have in BiGG, VMH, KEGG or MetaCyc, so a group may be only a fragment of its pathway.

1. Alanyl aminopeptidase (cys-gly) (AMPTASECG), EC 3.4.13.18
   Cys-Gly + H2O => L-Cysteine + Glycine  (cytosol)
   Genes: WP_058498197.1 or WP_058499542.1 or WP_058499947.1 or WP_058499951.1

2. Cysteine synthase  Thiosulfate (AHSERL4), EC 2.5.1.47, 2.5.1.49, 4.2.99.8
   O-Acetyl-L-serine + Reduced thioredoxin + Thiosulfate <=> Acetate + L-Cysteine + H+ + Sulfite + Oxidized thioredoxin  (cytosol)
   Genes: WP_058499516.1

3. Cysteine Desulfhydrase (CYSDS), EC 4.4.1.8
   L-Cysteine + H2O => Hydrogen sulfide + Ammonium + Pyruvate  (cytosol)
   Genes: WP_058500004.1 or WP_058500193.1

4. Cysteine synthase (CYSS), EC 2.5.1.65
   O-Acetyl-L-serine + Hydrogen sulfide => Acetate + L-Cysteine + H+  (cytosol)
   Genes: WP_058499516.1 or WP_083502864.1

5. Cysteine desulfurase (CYSDSF)
   L-Cysteine => L-Alanine + Sulfur  (cytosol)
   Genes: WP_058499542.1

6. Cysteine synthase (CYSS_2), EC 2.5.1.47, 2.5.1.65
   O-Acetyl-L-serine + Hydrogen sulfide => Acetate + L-Cysteine  (cytosol)
   Genes: WP_058499516.1

7. Sulfate adenyltransferase (SADT2), EC 2.7.7.4
   ATP + GTP + H2O + Sulfate => Adenosine 5'-phosphosulfate + GDP + Phosphate + Diphosphate  (cytosol)
   Genes: WP_058497589.1

8. Adenylyl-sulfate kinase (ADSK), EC 2.7.1.25
   Adenosine 5'-phosphosulfate + ATP => ADP + H+ + 3'-Phosphoadenylyl sulfate  (cytosol)

9. Phosphoadenylyl-sulfate reductase (thioredoxin) (PAPSR), EC 1.8.4.8
   3'-Phosphoadenylyl sulfate + Reduced thioredoxin => 2 H+ + Adenosine 3',5'-bisphosphate + Sulfite + Oxidized thioredoxin  (cytosol)
   Genes: WP_058498324.1

10. 3',5'-bisphosphate nucleotidase (BPNT), EC 3.1.3.7
   H2O + Adenosine 3',5'-bisphosphate => AMP + Phosphate  (cytosol)

11. Phosphoadenylyl-sulfate reductase (glutaredoxin) (PAPSR2), EC 1.8.4.8
   Glutaredoxin (reduced) + 3'-Phosphoadenylyl sulfate => Glutaredoxin (oxidized) + 2 H+ + Adenosine 3',5'-bisphosphate + Sulfite  (cytosol)
   Genes: WP_058498341.1 or WP_058500394.1

12. S-sulfo-L-cysteine sulfite lyase (SCYSSL)
   2 Reduced glutathione + S-Sulfo-L-cysteine => L-Cysteine + Oxidized glutathione + H+ + Sulfite  (cytosol)

13. Serine O-acetyltransferase (SERAT), EC 2.3.1.30
   Acetyl-CoA + L-Serine <=> O-Acetyl-L-serine + CoA  (cytosol)
   Genes: WP_058497804.1

Genes: WP_058499516.1, WP_058498197.1, WP_058499542.1, WP_058499947.1, WP_058499951.1, WP_058500004.1, WP_058500193.1, WP_083502864.1, WP_058498324.1, WP_058498341.1, WP_058500394.1, WP_058497589.1, WP_058497804.1